RNA processing > pre-mRNA splicing > spliceosome-associated non-snRNP factor activities > splicing regulatory kinase (PRP4K)
Setaria italica, MapMan bin assignment (PLAZA 5.0)

Identifier: 16.2.6.8
Parent bin: RNA processing > pre-mRNA splicing > spliceosome-associated non-snRNP factor activities

Genes assigned to this bin (2):
- Seita.9G120400
- Seita.3G409300
